N(7)-methylguanine-tRNA biosynthesis in Bifidobacterium thermophilum RBL67

Class: tRNA modification. Proteins placed by automatic annotation (unreviewed entries).

Member: tRNA (guanine(46)-N(7))-methyltransferase (EC 2.1.1.33). Genes: trmB (D805_1351, M4RGD1)
  guanosine(46) in tRNA + S-adenosyl-L-methionine = N(7)-methylguanosine(46) in tRNA + S-adenosyl-L-homocysteine [RHEA:42708]
